# RNA processing > RNA surveillance > exosome complex > EXO9 core complex

Organism: Panicum hallii
Source: MapMan bin assignment (PLAZA 5.0)

RNA processing > RNA surveillance > exosome complex > EXO9 core complex > component RRP40 (1):
Pahal.5G218300

RNA processing > RNA surveillance > exosome complex > EXO9 core complex > component RRP41 (2):
- Pahal.9G603700
- Pahal.3G184600

RNA processing > RNA surveillance > exosome complex > EXO9 core complex > component RRP42 (1):
Pahal.3G055700

RNA processing > RNA surveillance > exosome complex > EXO9 core complex > component RRP43 (1):
Pahal.8G083300

RNA processing > RNA surveillance > exosome complex > EXO9 core complex > component RRP45 (1):
Pahal.1G262800

RNA processing > RNA surveillance > exosome complex > EXO9 core complex > component RRP46 (1):
- Pahal.9G006400

RNA processing > RNA surveillance > exosome complex > EXO9 core complex > component RRP4 (3):
Pahal.2G312300, Pahal.6G222500, Pahal.7G223000

RNA processing > RNA surveillance > exosome complex > EXO9 core complex > component CSL4 (1):
- Pahal.1G445400

RNA processing > RNA surveillance > exosome complex > EXO9 core complex > component MTR3/RRP41L (1):
Pahal.2G458000

Identifier: 16.4.1.1
Parent bin: RNA processing > RNA surveillance > exosome complex
Child terms with annotated genes: RNA processing > RNA surveillance > exosome complex > EXO9 core complex > component RRP40 (1); RNA processing > RNA surveillance > exosome complex > EXO9 core complex > component RRP41 (2); RNA processing > RNA surveillance > exosome complex > EXO9 core complex > component RRP42 (1); RNA processing > RNA surveillance > exosome complex > EXO9 core complex > component RRP43 (1); RNA processing > RNA surveillance > exosome complex > EXO9 core complex > component RRP45 (1); RNA processing > RNA surveillance > exosome complex > EXO9 core complex > component RRP46 (1); RNA processing > RNA surveillance > exosome complex > EXO9 core complex > component RRP4 (3); RNA processing > RNA surveillance > exosome complex > EXO9 core complex > component CSL4 (1); RNA processing > RNA surveillance > exosome complex > EXO9 core complex > component MTR3/RRP41L (1)
